Protoheme biosynthesis in Nocardioides mesophilus

Class: Porphyrin-containing compound metabolism. Proteins placed by automatic annotation (unreviewed entries).

Member: coproporphyrinogen III oxidase (coproporphyrin-forming) (EC 1.3.3.15). Genes: hemG (H9L09_18505, A0A7G9RA16)
  coproporphyrinogen III + 3 O2 = coproporphyrin III + 3 H2O2 [RHEA:43436]
Member: coproporphyrin ferrochelatase (EC 4.99.1.9). Genes: cpfC (H9L09_00245, A0A7G9RBL1)
  Fe-coproporphyrin III + 2 H(+) = coproporphyrin III + Fe(2+) [RHEA:49572]
